One carbon pool by folate - Pseudomonas knackmussii
KEGG pathway pkc00670
Organism: Pseudomonas knackmussii (Prokaryotes > Bacteria > other Gammaproteobacteria > Pseudomonas)
Projected from a reference pathway through KEGG orthologs, so not all of it need apply to this organism.
Class: Metabolism > Metabolism of cofactors and vitamins

[C1-unit interconversion, prokaryotes (module M00140, partly present)]
Step 1: Tetrahydrofolate <=> 5,10-Methylenetetrahydrofolate. 5,10-Methylenetetrahydrofolate + Glycine + H2O <=> Tetrahydrofolate + L-Serine (R00945, EC 2.1.2.1). Catalysed by glycine hydroxymethyltransferase: glyA1 (PKB_0188), glyA1 (PKB_2331), glyA2 (PKB_4823).
Step 2: 5,10-Methylenetetrahydrofolate <=> 5,10-Methenyltetrahydrofolate. 5,10-Methylenetetrahydrofolate + NADP+ <=> 5,10-Methenyltetrahydrofolate + NADPH (R01220, EC 1.5.1.5). Catalysed by methylenetetrahydrofolate dehydrogenase (NADP+) / methenyltetrahydrofolate cyclohydrolase: folD (PKB_1980).
Step 3: 5,10-Methenyltetrahydrofolate <=> 10-Formyltetrahydrofolate. 5,10-Methenyltetrahydrofolate + H2O <=> 10-Formyltetrahydrofolate + H+ (R01655, EC 3.5.4.9). Catalysed by methylenetetrahydrofolate dehydrogenase (NADP+) / methenyltetrahydrofolate cyclohydrolase: folD.
Step 4: 10-Formyltetrahydrofolate <=> Tetrahydrofolate. Reaction R00943. No gene is listed for this step.

[Further reactions]
5-Methyltetrahydrofolate <=> Tetrahydrofolate. 5-Methyltetrahydrofolate + L-Homocysteine <=> Tetrahydrofolate + L-Methionine (R00946, EC 2.1.1.13). Catalysed by 5-methyltetrahydrofolate--homocysteine methyltransferase: metH (PKB_3458).
Tetrahydrofolate <=> 5,10-Methylenetetrahydrofolate. [Protein]-S8-aminomethyldihydrolipoyllysine + Tetrahydrofolate <=> Dihydrolipoylprotein + 5,10-Methylenetetrahydrofolate + Ammonia (R04125, EC 2.1.2.10). Catalysed by glycine cleavage system T protein (aminomethyltransferase): gcvt3 (PKB_1349), gcvt1 (PKB_0356), gcvt5 (PKB_2329).
5,10-Methylenetetrahydrofolate <=> Dihydrofolate. dUMP + 5,10-Methylenetetrahydrofolate <=> Dihydrofolate + dTMP (R02101, EC 2.1.1.45). Catalysed by thymidylate synthase: thyA (PKB_0365).
Dihydrofolate <=> Tetrahydrofolate. Tetrahydrofolate + NAD+ <=> Dihydrofolate + NADH + H+ (R00936, EC 1.5.1.3). Catalysed by dihydrofolate reductase: PKB_5524; dihydromonapterin reductase / dihydrofolate reductase: PKB_4622.
Dihydrofolate <=> Tetrahydrofolate. Tetrahydrofolate + NADP+ <=> Dihydrofolate + NADPH + H+ (R00939, EC 1.5.1.3). Catalysed by dihydrofolate reductase: PKB_5524; dihydromonapterin reductase / dihydrofolate reductase: PKB_4622.
5,10-Methylenetetrahydrofolate => 5-Methyltetrahydrofolate. 5-Methyltetrahydrofolate + NAD+ <=> 5,10-Methylenetetrahydrofolate + NADH + H+ (R07168, EC 1.5.1.54). Catalysed by methylenetetrahydrofolate reductase (NADH): metF (PKB_5375).
5,10-Methenyltetrahydrofolate => Folinic acid. Folinic acid <=> 5,10-Methenyltetrahydrofolate + H2O (R02300, EC 2.1.2.10). Catalysed by glycine cleavage system T protein (aminomethyltransferase): gcvt3, gcvt1, gcvt5.
Folinic acid => 5,10-Methenyltetrahydrofolate. ATP + Folinic acid + H+ <=> ADP + Orthophosphate + 5,10-Methenyltetrahydrofolate (R02301, EC 6.3.3.2). Catalysed by 5-formyltetrahydrofolate cyclo-ligase: PKB_0346.
5,10-Methenyltetrahydrofolate => Tetrahydrofolate. 5'-Phosphoribosylglycinamide + 5,10-Methenyltetrahydrofolate + H2O <=> 5'-Phosphoribosyl-N-formylglycinamide + Tetrahydrofolate (R04326, EC 2.1.2.2). Catalysed by phosphoribosylglycinamide formyltransferase 1: purN (PKB_1363).
10-Formyltetrahydrofolate => Tetrahydrofolate. 10-Formyltetrahydrofolate + H2O <=> Formate + Tetrahydrofolate (R00944, EC 3.5.1.10). Catalysed by formyltetrahydrofolate deformylase: puru1 (PKB_0183), puru3 (PKB_4688).
10-Formyltetrahydrofolate => Tetrahydrofolate. L-Methionyl-tRNA + 10-Formyltetrahydrofolate <=> Tetrahydrofolate + N-Formylmethionyl-tRNA (R03940, EC 2.1.2.9). Catalysed by methionyl-tRNA formyltransferase: fmt (PKB_0018).
10-Formyltetrahydrofolate <=> Tetrahydrofolate. 10-Formyltetrahydrofolate + 5'-Phosphoribosylglycinamide <=> Tetrahydrofolate + 5'-Phosphoribosyl-N-formylglycinamide (R04325, EC 2.1.2.2). Catalysed by phosphoribosylglycinamide formyltransferase 1: purN.
10-Formyltetrahydrofolate <=> Tetrahydrofolate. 10-Formyltetrahydrofolate + 1-(5'-Phosphoribosyl)-5-amino-4-imidazolecarboxamide <=> Tetrahydrofolate + 1-(5'-Phosphoribosyl)-5-formamido-4-imidazolecarboxamide (R04560, EC 2.1.2.3). Catalysed by phosphoribosylaminoimidazolecarboxamide formyltransferase / IMP cyclohydrolase: purH (PKB_5172).
Folate => Tetrahydrofolate. Tetrahydrofolate + 2 NAD+ <=> Folate + 2 NADH + 2 H+ (R00937, EC 1.5.1.3). Catalysed by dihydrofolate reductase: PKB_5524.
Folate => Tetrahydrofolate. Tetrahydrofolate + 2 NADP+ <=> Folate + 2 NADPH + 2 H+ (R00940, EC 1.5.1.3). Catalysed by dihydrofolate reductase: PKB_5524.
Folate <=> Dihydrofolate. Dihydrofolate + NAD+ <=> Folate + NADH + H+ (R02235, EC 1.5.1.3). Catalysed by dihydrofolate reductase: PKB_5524.
Folate <=> Dihydrofolate. Dihydrofolate + NADP+ <=> Folate + NADPH + H+ (R02236, EC 1.5.1.3). Catalysed by dihydrofolate reductase: PKB_5524.

[Modules complete in this genome]
Methionine degradation (M00035)
Cysteine biosynthesis, homocysteine + serine => cysteine (M00338)
Betaine biosynthesis, choline => betaine (M00555)
Glycine cleavage system (M00621)
